Pathway: Ribosome - Filimonas lacunae
KEGG pathway fln03010
Organism: Filimonas lacunae (Prokaryotes > Bacteria > Bacteroidota > Filimonas)
Derived from the reference map by orthology, which does not show that the pathway is active here.
Class: Genetic Information Processing > Translation

Genes:
* FLA_0157: SSU ribosomal protein S1p [K02945]
* FLA_6018: SSU ribosomal protein S2p [K02967]
* FLA_0139: SSU ribosomal protein S3p [K02982]
* FLA_1255: SSU ribosomal protein S4p [K02986]
* FLA_0150: SSU ribosomal protein S5p [K02988]
* FLA_4483: SSU ribosomal protein S6p [K02990]
* FLA_0126: SSU ribosomal protein S7p [K02992]
* FLA_0147: SSU ribosomal protein S8p [K02994]
* FLA_6017: SSU ribosomal protein S9p [K02996]
* FLA_0132: SSU ribosomal protein S10p [K02946]
* FLA_1254: SSU ribosomal protein S11p [K02948]
* FLA_0125: SSU ribosomal protein S12p [K02950]
* FLA_1253: SSU ribosomal protein S13p [K02952]
* FLA_0146: SSU ribosomal protein S14p [K02954]
* FLA_1695: SSU ribosomal protein S15p [K02956]
* FLA_6362: SSU ribosomal protein S16p [K02959]
* FLA_0142: SSU ribosomal protein S17p [K02961]
* FLA_4484: SSU ribosomal protein S18p [K02963]
* FLA_0571: SSU ribosomal protein S20p [K02968]
* FLA_0698: LSU ribosomal protein L1 [K02863]
* FLA_0136: LSU ribosomal protein L2 [K02886]
* FLA_0133: LSU ribosomal protein L3 [K02906]
* FLA_0134: LSU ribosomal protein L4 [K02926]
* FLA_0145: LSU ribosomal protein L5 [K02931]
* FLA_0148: LSU ribosomal protein L6 [K02933]
* FLA_0700: LSU ribosomal protein L7/L12 [K02935]
* FLA_4485: LSU ribosomal protein L9 [K02939]
* FLA_0699: LSU ribosomal protein L10 [K02864]
* FLA_6016: LSU ribosomal protein L13 [K02871]
* FLA_0143: LSU ribosomal protein L14 [K02874]
* FLA_0152: LSU ribosomal protein L15 [K02876]
* FLA_0140: LSU ribosomal protein L16 [K02878]
* FLA_1257: LSU ribosomal protein L17 [K02879]
* FLA_0149: LSU ribosomal protein L18 [K02881]
* FLA_5218: LSU ribosomal protein L19 [K02884]
* FLA_2352: LSU ribosomal protein L20 [K02887]
* FLA_0709: LSU ribosomal protein L21 [K02888]
* FLA_0138: LSU ribosomal protein L22 [K02890]
* FLA_0135: LSU ribosomal protein L23 [K02892]
* FLA_0144: LSU ribosomal protein L24 [K02895]
* FLA_4780: LSU ribosomal protein L25 [K02897]
* FLA_0708: LSU ribosomal protein L27 [K02899]
* FLA_0141: LSU ribosomal protein L29 [K02904]
* FLA_0151: LSU ribosomal protein L30 [K02907]
* FLA_2085: LSU ribosomal protein L31 [K02909]
* FLA_4270: LSU ribosomal protein L33 [K02913]
* FLA_2351: LSU ribosomal protein L35 [K02916]
* FLA_4456: 16S ribosomal RNA [K01977]
* FLA_3679: 16S ribosomal RNA [K01977]
* FLA_6176: 16S ribosomal RNA [K01977]
* FLA_0252: 16S ribosomal RNA [K01977]
* FLA_4584: 16S ribosomal RNA [K01977]
* FLA_3676: 23S ribosomal RNA [K01980]
* FLA_4453: 23S ribosomal RNA [K01980]
* FLA_6179: 23S ribosomal RNA [K01980]
* FLA_4581: 23S ribosomal RNA [K01980]
* FLA_0255: 23S ribosomal RNA [K01980]
* FLA_3675: 5S ribosomal RNA [K01985]
* FLA_4580: 5S ribosomal RNA [K01985]
* FLA_6180: 5S ribosomal RNA [K01985]
* FLA_4452: 5S ribosomal RNA [K01985]
* FLA_0256: 5S ribosomal RNA [K01985]
